Organism: Arabidopsis thaliana
Source: MapMan bin assignment (MapMan store resource 532)

Genes assigned to this bin (1):
- EMB3113 (Ribosomal protein S5 family protein)

MapMan bin: Protein biosynthesis > organelle machinery > plastidial ribosome biogenesis > small ribosomal subunit proteome > component uS5c
Identifier: 17.6.2.3.5
Parent bin: Protein biosynthesis > organelle machinery > plastidial ribosome biogenesis > small ribosomal subunit proteome
